NAD Metabolism in Caloramator proteoclasticus DSM 10124
Subsystem of EMBL GEMs Caloramator proteoclasticus DSM 10124, a genome-scale metabolic model of Caloramator proteoclasticus DSM 10124. It holds 3 reactions and 4 genes.
The model file names no subsystems; reactions are grouped by the subsystem or pathway that their identifiers have in BiGG, VMH, KEGG or MetaCyc, so a group may be only a fragment of its pathway.

- ATP + Deamino-NAD+ + L-Glutamine + H2O → AMP + L-Glutamate + H+ + NAD+ + Diphosphate in the cytosol. Nicotinate-mononucleotide adenylyltransferase (EC 6.3.5.1), encoded by WP_073247849.1.
- H2O + NMN → Phosphate + N Ribosylnicotinamide C11H15N2O5 in the cytosol. Nicotinamide ribonucleotide phosphohydrolase (EC 3.1.3.5), encoded by WP_027308239.1.
- Phosphate + N Ribosylnicotinamide C11H15N2O5 ⇌ H+ + Nicotinamide + Alpha-D-Ribose 1-phosphate in the cytosol. Purine nucleoside phosphorylase (EC 2.4.2.1), encoded by WP_027309008.1 or WP_073247729.1.